Organism: Candidatus Moranella endobia PCVAL, genome GCF_000364725.1 (Gammaproteobacteria); 2 of 8 orthologous groups of one pathway present.

- pdxA, 4-hydroxy-L-threonine phosphate dehydrogenase PdxA (COG1995; EC 1.1.1.262): MPC_RS01755 (WP_015580535.1, 326 aa)
- pdxJ, Pyridoxine 5'-phosphate synthase PdxJ (COG0854; EC 2.6.99.2): MPC_RS00465 (WP_013975653.1, 243 aa)
Not found in this genome: PdxB (COG1052), dxs (COG1154), pdxK (COG2240), pdxH (COG0259), SNZ1 (COG0214), SNZ2 (COG0311)

Pathway or system: Pyridoxal phosphate biosynthesis.
